Aminoacyl-tRNA biosynthesis in Pectobacterium wasabiae (strain WPP163)
Subsystem of Path2Models BMID000000141064, a genome-scale metabolic model of Pectobacterium wasabiae (strain WPP163). It holds 25 reactions and 26 genes.
The model assigns no subsystems; reactions are grouped by the KEGG pathway of their KEGG reaction, so a group may be only a fragment of its pathway. Arrows are two-way because the pipeline did not curate directions.

1. selenophosphate:L-seryl-tRNASec selenium transferase (MNXR55909_i), EC 2.9.1.1
   H(+) + phosphate + L-selenocysteinyl-tRNA(Sec) <-> selenophosphate + L-seryl-tRNA(Sec)  (intracellular)
   Genes: Pecwa_0918
   KEGG R08219

2. L-serine:tRNASec ligase (AMP-forming) (MNXR60695_i), EC 6.1.1.11
   H(+) + ATP + L-serine + tRNA(Sec) <-> diphosphate(3-) + AMP + L-seryl-tRNA(Sec)  (intracellular)
   Genes: Pecwa_1990
   KEGG R08218

3. L-glutamate:tRNA(Glu) ligase (AMP-forming) (MNXR48752_i), EC 6.1.1.17, 6.1.1.24
   ATP + L-glutamate + tRNA(Glu) <-> diphosphate(3-) + AMP + L-glutamyl-tRNA(Glu)  (intracellular)
   Genes: Pecwa_1191
   KEGG R05578

4. Glu-tRNA(Gln):L-glutamine amido-ligase(ADP-forming) (MNXR59559_i), EC 6.3.5.7
   H2O + ATP + L-glutamine zwitterion + L-glutamyl-tRNA(Glu) <-> 2 H(+) + ADP + L-glutamate + Gln-tRNA(Gln) + phosphate  (intracellular)
   Genes: Pecwa_3473
   KEGG R03905

5. L-Glutamine:tRNA(Gln) ligase (AMP-forming) (MNXR35885_i), EC 6.1.1.18
   H(+) + diphosphate(3-) + AMP + Gln-tRNA(Gln) <-> ATP + L-glutamine zwitterion + tRNA(Gln)  (intracellular)
   Genes: Pecwa_3126
   KEGG R03652

6. Asp-tRNA(Asn):L-glutamine amido-ligase (ADP-forming) (MNXR36000_i), EC 6.3.5.6
   H2O + ATP + L-glutamine zwitterion + L-aspartyl-tRNA(Asn) <-> 2 H(+) + ADP + L-glutamate + Asn-tRNA(Asn) + phosphate  (intracellular)
   Genes: Pecwa_3473
   KEGG R04212

7. L-Asparagine:tRNA(Asn) ligase (AMP-forming) (MNXR48605_i), EC 6.1.1.22
   H(+) + diphosphate(3-) + AMP + Asn-tRNA(Asn) <-> L-asparagine zwitterion + ATP + tRNA(Asn)  (intracellular)
   Genes: Pecwa_2057
   KEGG R03648

8. L-Isoleucine:tRNA(Ile) ligase (AMP-forming) (MNXR48610_i), EC 6.1.1.5
   H(+) + diphosphate(3-) + AMP + L-isoleucyl-tRNA(Ile) <-> L-isoleucine zwitterion + ATP + tRNA(Ile)  (intracellular)
   Genes: Pecwa_3846
   KEGG R03656

9. L-Histidine:tRNA(His) ligase (AMP-forming) (MNXR48609_i), EC 6.1.1.21
   H(+) + diphosphate(3-) + AMP + L-histidyl-tRNA(His) <-> L-histidine zwitterion + ATP + tRNA(His)  (intracellular)
   Genes: Pecwa_1259
   KEGG R03655

10. L-Phenylalanine:tRNA(Ala) ligase (AMP-forming) (MNXR48614_i), EC 6.1.1.20
   H(+) + diphosphate(3-) + AMP + L-phenylalanyl-tRNA(Phe) <-> ATP + tRNA(Phe) + L-phenylalanine  (intracellular)
   Genes: Pecwa_2184 or Pecwa_2185
   KEGG R03660

11. L-Arginine:tRNA(Arg) ligase (AMP-forming) (MNXR48603_i), EC 6.1.1.19
   2 H(+) + diphosphate(3-) + AMP + Arg-tRNA(Arg) <-> ATP + L-argininium(1+) + tRNA(Arg)  (intracellular)
   Genes: Pecwa_2084
   KEGG R03646

12. L-Cysteine:tRNA(Cys) ligase (AMP-forming) (MNXR55176_i), EC 6.1.1.16
   H(+) + ATP + L-cysteine zwitterion + tRNA(Cys) <-> diphosphate(3-) + AMP + L-cysteinyl-tRNA(Cys)  (intracellular)
   Genes: Pecwa_1345
   KEGG R03650

13. glycine:tRNA(Gly) ligase (AMP-forming) (MNXR48608_i), EC 6.1.1.14
   H(+) + diphosphate(3-) + AMP + glycyl-tRNA(Gly) <-> glycine + ATP + tRNA(Gly)  (intracellular)
   Genes: Pecwa_4449 or Pecwa_4450
   KEGG R03654

14. L-Aspartate:tRNA(Asp) ligase (AMP-forming) (MNXR55086_i), EC 6.1.1.12, 6.1.1.23
   ATP + L-aspartate(1-) + tRNA(Asp) <-> diphosphate(3-) + AMP + L-aspartyl-tRNA(Asn)  (intracellular)
   Genes: Pecwa_2099
   KEGG R05577

15. L-Serine:tRNA(Ser) ligase (AMP-forming) (MNXR48615_i), EC 6.1.1.11
   H(+) + diphosphate(3-) + AMP + L-seryl-tRNA(Ser) <-> ATP + L-serine + tRNA(Ser)  (intracellular)
   Genes: Pecwa_1990
   KEGG R03662

16. L-Methionine:tRNAMet ligase (AMP-forming) (MNXR48613_i), EC 6.1.1.10
   H(+) + diphosphate(3-) + AMP + Met-tRNA(Met) <-> ATP + L-methionine zwitterion + tRNA(Met)  (intracellular)
   Genes: Pecwa_3044
   KEGG R03659

17. L-Valine:tRNAVal ligase (AMP-forming) (MNXR50045_i), EC 6.1.1.9
   H(+) + diphosphate(3-) + AMP + L-valyl-tRNA(Val) <-> L-valine zwitterion + ATP + tRNA(Val)  (intracellular)
   Genes: Pecwa_0442
   KEGG R03665

18. L-Alanine:tRNA(Ala) ligase (AMP-forming) (MNXR39686_i), EC 6.1.1.7
   H(+) + diphosphate(3-) + AMP + Ala-tRNA(Ala) <-> ATP + L-alanine zwitterion + tRNA(Ala)  (intracellular)
   Genes: Pecwa_1116
   KEGG R03038

19. L-Lysine:tRNALys ligase (AMP-forming) (MNXR55679_i), EC 6.1.1.6
   H(+) + ATP + L-lysinium(1+) + MNXM95609 <-> diphosphate(3-) + AMP + L-lysyl-tRNA(Lys)  (intracellular)
   Genes: Pecwa_0865 or Pecwa_3935
   KEGG R03658

20. L-Leucine:tRNA(Leu) ligase (AMP-forming) (MNXR48611_i), EC 6.1.1.4
   H(+) + diphosphate(3-) + AMP + Leu-tRNA(Leu) <-> L-leucine zwitterion + ATP + tRNA(Leu)  (intracellular)
   Genes: Pecwa_3144
   KEGG R03657

21. L-Threonine:tRNA(Thr) ligase (AMP-forming) (MNXR48616_i), EC 6.1.1.3
   H(+) + diphosphate(3-) + AMP + L-threonyl-tRNA(Thr) <-> L-threonine zwitterion + ATP + tRNA(Thr)  (intracellular)
   Genes: Pecwa_2180
   KEGG R03663

22. L-Tryptophan -tRNA(Trp) ligase (AMP-forming) (MNXR48617_i), EC 6.1.1.2
   H(+) + diphosphate(3-) + AMP + L-tryptophyl-tRNA(Trp) <-> ATP + tRNA(Trp) + L-tryptophan zwitterion  (intracellular)
   Genes: Pecwa_4054
   KEGG R03664

23. L-Tyrosine:tRNA(Tyr) ligase (AMP-forming) (MNXR39679_i), EC 6.1.1.1
   H(+) + diphosphate(3-) + AMP + L-tyrosyl-tRNA(Tyr) <-> ATP + L-tyrosine zwitterion + tRNA(Tyr)  (intracellular)
   Genes: Pecwa_2661
   KEGG R02918

24. L-proline:tRNA(Pro) ligase (AMP-forming) (MNXR39691_i), EC 6.1.1.15
   H(+) + diphosphate(3-) + AMP + L-prolyl-tRNA(Pro) <-> L-proline + ATP + tRNA(Pro)  (intracellular)
   Genes: Pecwa_3504
   KEGG R03661

25. 10-Formyltetrahydrofolate:L-methionyl-tRNA N-formyltransferase (MNXR55425_i), EC 2.1.2.9
   (6S)-5,6,7,8-tetrahydrofolate + N-formylmethionyl-tRNA(fMet) <-> 10-formyltetrahydrofolate(2-) + Met-tRNA(Met)  (intracellular)
   Genes: Pecwa_3969
   KEGG R03940